# Lipid metabolism > lipid droplet-associated activities > lipid droplet biogenesis factor (SEIPIN)

Organism: Vaccinium macrocarpon
Source: MapMan bin assignment (PLAZA 5.0)

Genes assigned to this bin (3):
- vmacro11962
- vmacro19652
- vmacro10941

Identifier: 5.9.1
Parent bin: Lipid metabolism > lipid droplet-associated activities
